DNA replication in Celeribacter persicus

Class: Genetic information processing. Proteins placed by automatic annotation (unreviewed entries).

Member: ribonucleoside-diphosphate reductase (EC 1.17.4.1). Genes: C8N42_111113 (A0A2T5HDV1), C8N42_111112 (A0A2T5HDX5)
  a 2'-deoxyribonucleoside 5'-diphosphate + [thioredoxin]-disulfide + H2O = a ribonucleoside 5'-diphosphate + [thioredoxin]-dithiol [RHEA:23252]
